L-methionine biosynthesis via de novo pathway in Streptomyces griseoloalbus

Class: Amino-acid biosynthesis. Proteins placed by automatic annotation (unreviewed entries).

Sub-pathway: L-homoserine from L-aspartate
Step 1 of 3: aspartate kinase (EC 2.7.2.4). Genes: FHS32_005133 (A0A7W8F9P9)
  L-aspartate + ATP = 4-phospho-L-aspartate + ADP [RHEA:23776]
Step 2 of 3: aspartate-semialdehyde dehydrogenase (EC 1.2.1.11). Genes: asd (FHS32_000360, A0A7W8F586)
  L-aspartate 4-semialdehyde + phosphate + NADP(+) = 4-phospho-L-aspartate + NADPH + H(+) [RHEA:24284]
Step 3 of 3: homoserine dehydrogenase (EC 1.1.1.3). Genes: FHS32_004733 (A0A7W8BT54)
  L-homoserine + NAD(+) = L-aspartate 4-semialdehyde + NADH + H(+) [RHEA:15757]
  L-homoserine + NADP(+) = L-aspartate 4-semialdehyde + NADPH + H(+) [RHEA:15761]

Sub-pathway: L-methionine from L-homocysteine (MetH route)
Step 1 of 1: methionine synthase (EC 2.1.1.13). Genes: FHS32_007003 (A0A7W8BVB1)
  (6S)-5-methyl-5,6,7,8-tetrahydrofolate + L-homocysteine = (6S)-5,6,7,8-tetrahydrofolate + L-methionine [RHEA:11172]
